Pyruvate metabolism - Chlamydia psittaci 6BC
KEGG pathway chp00620
Organism: Chlamydia psittaci 6BC (Prokaryotes > Bacteria > Chlamydiota > Chlamydia)
Genes are placed on KEGG's reference pathway by orthology. The organism may not use every step.
Class: Metabolism > Carbohydrate metabolism

## Pyruvate oxidation, pyruvate => acetyl-CoA (module M00307, complete in this genome)
Step 1: Pyruvate + Thiamin diphosphate => 2-(alpha-Hydroxyethyl)thiamine diphosphate. Pyruvate + Thiamin diphosphate <=> 2-(alpha-Hydroxyethyl)thiamine diphosphate + CO2 (R00014, EC 1.2.4.1). Catalysed by pyruvate dehydrogenase E1 component subunit alpha: pdhA (CPSIT_0518); pyruvate dehydrogenase E1 component subunit beta: pdhB (CPSIT_0517).
Step 2: 2-(alpha-Hydroxyethyl)thiamine diphosphate + Enzyme N6-(lipoyl)lysine <=> [Dihydrolipoyllysine-residue acetyltransferase] S-acetyldihydrolipoyllysine + Thiamin diphosphate (R03270, EC 1.2.4.1). Catalysed by pyruvate dehydrogenase E1 component subunit alpha: pdhA; pyruvate dehydrogenase E1 component subunit beta: pdhB.
Step 3: [Dihydrolipoyllysine-residue acetyltransferase] S-acetyldihydrolipoyllysine <=> Acetyl-CoA + Enzyme N6-(dihydrolipoyl)lysine. Acetyl-CoA + Enzyme N6-(dihydrolipoyl)lysine <=> CoA + [Dihydrolipoyllysine-residue acetyltransferase] S-acetyldihydrolipoyllysine (R02569, EC 2.3.1.12). Catalysed by pyruvate dehydrogenase E2 component (dihydrolipoyllysine-residue acetyltransferase): CPSIT_0516.
Alternative to steps 1-3: Pyruvate => Acetyl-CoA. Pyruvate + CoA + NAD+ <=> Acetyl-CoA + CO2 + NADH + H+ (R00209, EC 1.2.1.104). Catalysed by pyruvate dehydrogenase E1 component subunit alpha: pdhA; pyruvate dehydrogenase E1 component subunit beta: pdhB; dihydrolipoyl dehydrogenase: lpdA (CPSIT_0989); pyruvate dehydrogenase E2 component (dihydrolipoyllysine-residue acetyltransferase): CPSIT_0516.
Step 4: Enzyme N6-(dihydrolipoyl)lysine <=> Enzyme N6-(lipoyl)lysine. Enzyme N6-(dihydrolipoyl)lysine + NAD+ <=> Enzyme N6-(lipoyl)lysine + NADH + H+ (R07618, EC 1.8.1.4). Catalysed by dihydrolipoyl dehydrogenase: lpdA.

## Further reactions
Oxaloacetate <=> (S)-Malate. (S)-Malate + NAD+ <=> Oxaloacetate + NADH + H+ (R00342, EC 1.1.1.37). Catalysed by malate dehydrogenase: CPSIT_0779.
Phosphoenolpyruvate => Pyruvate. ATP + Pyruvate <=> ADP + Phosphoenolpyruvate (R00200, EC 2.7.1.40). Catalysed by pyruvate kinase: pyk (CPSIT_0718).
Acetyl-CoA => Malonyl-CoA. ATP + Acetyl-CoA + HCO3- <=> ADP + Orthophosphate + Malonyl-CoA (R00742, EC 6.4.1.2). Catalysed by acetyl-CoA carboxylase, biotin carboxylase subunit: accC (CPSIT_0598); acetyl-CoA carboxylase carboxyl transferase subunit alpha: accA (CPSIT_0412); acetyl-CoA carboxylase carboxyl transferase subunit beta: accD (CPSIT_0375); acetyl-CoA carboxylase biotin carboxyl carrier protein: accB (CPSIT_0597).
Phosphoenolpyruvate => Pyruvate. Nucleoside triphosphate + Pyruvate <=> NDP + Phosphoenolpyruvate (R02320, EC 2.7.1.40). Catalysed by pyruvate kinase: pyk.
Oxaloacetate <=> Phosphoenolpyruvate. GTP + Oxaloacetate <=> GDP + Phosphoenolpyruvate + CO2 (R00431, EC 4.1.1.32). Catalysed by phosphoenolpyruvate carboxykinase (GTP): CPSIT_0970.
Oxaloacetate <=> Phosphoenolpyruvate. ITP + Oxaloacetate <=> IDP + Phosphoenolpyruvate + CO2 (R00726, EC 4.1.1.32). Catalysed by phosphoenolpyruvate carboxykinase (GTP): CPSIT_0970.
(S)-Malate <=> Fumarate. (S)-Malate <=> Fumarate + H2O (R01082, EC 4.2.1.2). Catalysed by fumarate hydratase, class II: fumC (CPSIT_0794).

## Compounds on the reference map, across all species
Pyruvate; Acetyl-CoA; Acetate; Oxaloacetate; Succinate; Formate; Thiamin diphosphate; Phosphoenolpyruvate; Malonyl-CoA; Acetaldehyde; Fumarate; (S)-Malate; (S)-Lactate; Acetyl phosphate; (R)-Lactate; Acetoacetyl-CoA; (S)-Lactaldehyde; Ethanol; Methylglyoxal; (R)-Lactaldehyde; (R)-2-Hydroxybutane-1,2,4-tricarboxylate; (R)-2-Ethylmalate; alpha-Isopropylmalate; Acetylenedicarboxylate; (R)-S-Lactoylglutathione; 2-Hydroxyethylenedicarboxylate; 2-(alpha-Hydroxyethyl)thiamine diphosphate; Acetyl adenylate; 2-Propylmalate; Enzyme N6-(lipoyl)lysine; Enzyme N6-(dihydrolipoyl)lysine; [Dihydrolipoyllysine-residue acetyltransferase] S-acetyldihydrolipoyllysine

## Modules complete in this genome
Pyruvate oxidation, pyruvate => acetyl-CoA (M00307)

## Related pathways
Glycolysis / Gluconeogenesis; Citrate cycle (TCA cycle); Fatty acid biosynthesis; Alanine, aspartate and glutamate metabolism; Glycine, serine and threonine metabolism; Valine, leucine and isoleucine biosynthesis; Lysine biosynthesis; Glyoxylate and dicarboxylate metabolism; Propanoate metabolism; Nicotinate and nicotinamide metabolism
